Aromatic Compounds Degradation, B Ketoadipate pathway in Curvibacter lanceolatus ATCC 14669
Subsystem of EMBL GEMs Curvibacter lanceolatus ATCC 14669, a genome-scale metabolic model of Curvibacter lanceolatus ATCC 14669. It holds 20 reactions and 20 genes.
The model file names no subsystems; reactions are grouped by the subsystem or pathway that their identifiers have in BiGG, VMH, KEGG or MetaCyc, so a group may be only a fragment of its pathway.

reaction | equation | compartment | EC | gene rule | PMID
4CMCOAS: 4-Coumarate:Coa Ligase (AMP-Forming) | ATP + CoA + Trans 4 Hydroxycinnamate → AMP + Diphosphate + P coumaroyl CoA C30H38N7O18P3S1 | cytosol | 6.2.1.12 | WP_031255004.1 | -
COCOAHA: Enoyl CoA hydratasealdolase | H2O + P coumaroyl CoA C30H38N7O18P3S1 → Acetyl-CoA + 4-Hydroxybenzaldehyde | cytosol | - | - | -
4HBHYOX: 4 hydroxybenzoate NADPHoxygen oxidoreductase  3 hydroxylating | 4-Hydroxybenzoate + H+ + NADPH + O2 → H2O + NADP+ + 3,4-Dihydroxybenzoate | cytosol | 1.14.13.33 | WP_019573525.1 | -
BZ12DOX: Benzoate 1,2-dioxygenase | H+ + NADH + O2 + Benzoate → NAD+ + Cis-1,2-Dihydroxycyclohexa-3,5-diene-1-carboxylate | cytosol | 1.14.12.10 | (WP_019577355.1 and WP_031256816.1) or (WP_019574613.1 and WP_019577353.1 and WP_019577354.1) or (WP_019577353.1 and WP_019577354.1 and WP_019577355.1) | -
BZDIOLDH: 1,2-dihydrodihydroxybenzoate dehydrogenase | NAD+ + Cis-1,2-Dihydroxycyclohexa-3,5-diene-1-carboxylate → CO2 + NADH + Catechol | cytosol | 1.3.1.25 | - | -
CATDOX: Catechol 1,2-dioxygenase; | O2 + Catechol → 2 H+ + Cis,cis-Muconate | cytosol | 1.13.11.1 | WP_019574446.1 or WP_019577352.1 | -
MUCCYCI: Muconate cycloisomerase | H+ + Cis,cis-Muconate ⇌ Mucolactone | cytosol | 5.5.1.1 | WP_031256344.1 | -
MUCLI: Mucolactone isomerase | Mucolactone ⇌ 5-Oxo-4,5-dihydrofuran-2-acetate | cytosol | 5.3.3.4 | WP_019577351.1 | -
OXOAEL: 3-oxoadipate enol-lactone hydrolase | H2O + 5-Oxo-4,5-dihydrofuran-2-acetate → H+ + 3-Oxoadipate | cytosol | 3.1.1.24 | WP_019577348.1 | -
3OADPCOAT: 3-oxoadipate CoA-transferase | Succinyl-CoA + 3-Oxoadipate → 3-Oxoadipyl-CoA + Succinate | cytosol | 2.8.3.6 | (WP_019574051.1 and WP_019574052.1) or (WP_019574052.1 and WP_019577413.1) | -
CAFFCOA: Feruloyl coenzyme A synthetase  AMP forming | ATP + CoA + 3,4-Dihydroxy-trans-cinnamate → AMP + Diphosphate + Caffeoyl-CoA | cytosol | 6.2.1.12 | WP_031255004.1 | -
CACOAHA: Enoyl CoA hydratasealdolase | H2O + Caffeoyl-CoA → Acetyl-CoA + 3,4-dihydroxybenzaldehyde | cytosol | - | - | -
VNDH_3: VNDH 3 | H2O + NAD+ + 3,4-dihydroxybenzaldehyde → 2 H+ + NADH + 3,4-Dihydroxybenzoate | cytosol | - | WP_031256663.1 | -
COALCDH: Coniferyl alcohol dehydrogenase | NAD+ + Coniferol → H+ + NADH + Coniferyl aldehyde | cytosol | - | - | -
COALDDH: Coniferyl aldehyde dehydrogenase | H2O + NAD+ + Coniferyl aldehyde → 2 H+ + NADH + Ferulate | cytosol | 1.2.1.68 | WP_019577347.1 | -
FERULCOAS: Feruloyl coenzyme A synthetase  AMP forming | ATP + CoA + Ferulate → AMP + Diphosphate + Feruloyl-CoA | cytosol | 6.2.1.34 | WP_031255004.1 | -
FCOAHA: Enoyl coa hydratasealdolase | H2O + Feruloyl-CoA → Acetyl-CoA + Vanillin | cytosol | 4.1.2.41 | - | -
VNDH: VanillinNAD oxidoreductase | H2O + NAD+ + Vanillin → 2 H+ + NADH + Vanillate | cytosol | 1.2.1.67 | WP_031256663.1 | -
VNTDM: Vanillateoxygen oxidoreductase  demethylating | H+ + NADH + O2 + Vanillate → Formaldehyde + H2O + NAD+ + 3,4-Dihydroxybenzoate | cytosol | 1.14.13.82 | WP_019572292.1 and WP_019578246.1 | -
DHSKDH: Dehydroshikimate dehydratase | 3-Dehydroshikimate → H2O + 3,4-Dihydroxybenzoate | cytosol | 4.2.1.118 | WP_019577505.1 | -

Genes: WP_019574051.1, WP_019574052.1, WP_019577413.1, WP_031255004.1, WP_019573525.1, WP_019577355.1, WP_031256816.1, WP_019574613.1, WP_019577353.1, WP_019577354.1, WP_019574446.1, WP_019577352.1, WP_019577347.1, WP_019577505.1, WP_031256344.1, WP_019577351.1, WP_019577348.1, WP_031256663.1, WP_019572292.1, WP_019578246.1